Organism: Galbibacter marinus. Proteins placed by automatic annotation (unreviewed entries).

Member: 6-carboxytetrahydropterin synthase (EC 4.1.2.50). Genes: I215_01510 (K2PVZ9), I215_06162 (K2Q4S1)
  7,8-dihydroneopterin 3'-triphosphate + H2O = 6-carboxy-5,6,7,8-tetrahydropterin + triphosphate + acetaldehyde + 2 H(+) [RHEA:27966]
Member: 7-carboxy-7-deazaguanine synthase (EC 4.3.99.3). Genes: queE (I215_14958, K2PN42)
  6-carboxy-5,6,7,8-tetrahydropterin + H(+) = 7-carboxy-7-carbaguanine + NH4(+) [RHEA:27974]

Pathway: 7-cyano-7-deazaguanine biosynthesis (purine metabolism) in Galbibacter marinus.
